Pathway: Glycosaminoglycan biosynthesis - keratan sulfate - Frankliniella occidentalis (western flower thrips)
KEGG pathway foc00533
Organism: Frankliniella occidentalis (western flower thrips) (Eukaryotes > Animals > Insects > other Insecta)
Projected from a reference pathway through KEGG orthologs, so not all of it need apply to this organism.
Class: Metabolism > Glycan biosynthesis and metabolism

[Genes]
- FucT6 (113207747): glycoprotein 6-alpha-L-fucosyltransferase [K00717; EC 2.4.1.68]
